Organism: Solanum tuberosum
Source: MapMan bin assignment (Mercator4 v7, UniTato)

Acids (25):
Soltu.DM.12G019780, Soltu.DM.05G003700, Soltu.DM.07G010840, Soltu.DM.09G027630, Soltu.DM.01G043180, Soltu.DM.07G023080, Soltu.DM.06G016290, Soltu.DM.03G000790, Soltu.DM.04G031950, Soltu.DM.03G005810, Soltu.DM.03G005260, Soltu.DM.11G003850, Soltu.DM.12G028430, Soltu.DM.05G023600, Soltu.DM.06G018090, Soltu.DM.02G027250, Soltu.DM.12G019800, Soltu.DM.12G006340, Soltu.DM.12G019790, Soltu.DM.12G006350, Soltu.DM.04G031960, Soltu.DM.12G010710, Soltu.DM.08G005650, Soltu.DM.06G014290, Soltu.DM.07G020660

1 (3):
Soltu.DM.03G037390, Soltu.DM.03G037410, Soltu.DM.06G022180

MapMan bin: Amino acid metabolism > pyruvate group amino acid biosynthesis
Identifier: 4.3
Parent bin: Amino acid metabolism
Child terms with annotated genes: Amino acid metabolism > pyruvate group amino acid biosynthesis > pyruvate-derived amino acids (25); 4 > 3 > 1 (3)
